MapMan bin: Photosynthesis > photorespiration > glycine decarboxylase complex > lipoamide-containing component H-protein
Species: Musa acuminata
Database: MapMan bin assignment (PLAZA 5.0)
Identifier: 1.3.4.4
Parent bin: Photosynthesis > photorespiration > glycine decarboxylase complex

Genes assigned to this bin (5):
Ma00_g01650, Ma01_g01610, Ma03_g24830, Ma05_g29150, Ma11_g12940
